A KEGG organism pathway
Organism: Lentibacillus amyloliquefaciens (Prokaryotes > Bacteria > Bacilli > Lentibacillus)
The steps and any description are KEGG's general ones. This genome's genes are matched to them by orthology.

Reaction sequence 1 (genes listed for only part of it)
1) Acetyl-CoA <=> Acetoacetyl-CoA. 2 Acetyl-CoA <=> CoA + Acetoacetyl-CoA (R00238, EC 2.3.1.9). Catalysed by acetyl-CoA C-acetyltransferase: AOX59_02260, AOX59_15545, AOX59_18540.
2) Acetoacetyl-CoA + Acetyl-CoA => (S)-3-Hydroxy-3-methylglutaryl-CoA. (S)-3-Hydroxy-3-methylglutaryl-CoA + CoA <=> Acetyl-CoA + H2O + Acetoacetyl-CoA (R01978, EC 2.3.3.10). Catalysed by hydroxymethylglutaryl-CoA synthase: AOX59_08245.
3) (S)-3-Hydroxy-3-methylglutaryl-CoA => (R)-Mevalonate. Reaction R02082. No gene is listed for this step.
4) (R)-Mevalonate => (R)-5-Phosphomevalonate. ATP + (R)-Mevalonate <=> ADP + (R)-5-Phosphomevalonate (R02245, EC 2.7.1.36). Catalysed by mevalonate kinase: AOX59_12530.
5) (R)-5-Phosphomevalonate => (R)-5-Diphosphomevalonate. ATP + (R)-5-Phosphomevalonate <=> ADP + (R)-5-Diphosphomevalonate (R03245, EC 2.7.4.2). Catalysed by phosphomevalonate kinase: AOX59_12520.
6) (R)-5-Diphosphomevalonate => Isopentenyl diphosphate. ATP + (R)-5-Diphosphomevalonate <=> ADP + Orthophosphate + Isopentenyl diphosphate + CO2 (R01121, EC 4.1.1.33). Catalysed by diphosphomevalonate decarboxylase: AOX59_12525.
7) Isopentenyl diphosphate <=> Dimethylallyl diphosphate. Reaction R01123. No gene is listed for this step.

Reaction sequence 2
1) Dimethylallyl diphosphate + Isopentenyl diphosphate => Geranyl diphosphate. Dimethylallyl diphosphate + Isopentenyl diphosphate <=> Diphosphate + Geranyl diphosphate (R01658, EC 2.5.1.1). Catalysed by geranylgeranyl diphosphate synthase, type II: AOX59_05115.
2) Geranyl diphosphate + Isopentenyl diphosphate => trans,trans-Farnesyl diphosphate. Geranyl diphosphate + Isopentenyl diphosphate <=> Diphosphate + trans,trans-Farnesyl diphosphate (R02003, EC 2.5.1.10). Catalysed by geranylgeranyl diphosphate synthase, type II: AOX59_05115.
3) trans,trans-Farnesyl diphosphate + Isopentenyl diphosphate => Geranylgeranyl diphosphate. trans,trans-Farnesyl diphosphate + Isopentenyl diphosphate <=> Diphosphate + Geranylgeranyl diphosphate (R02061, EC 2.5.1.29). Catalysed by geranylgeranyl diphosphate synthase, type II: AOX59_05115.

Further reactions
(S)-3-Hydroxy-3-methylglutaryl-CoA <=> (R)-Mevalonate. (R)-Mevalonate + CoA + 2 NAD+ <=> (S)-3-Hydroxy-3-methylglutaryl-CoA + 2 NADH + 2 H+ (R02081, EC 1.1.1.88). Catalysed by hydroxymethylglutaryl-CoA reductase: AOX59_12535, AOX59_08350.
4-(Cytidine 5'-diphospho)-2-C-methyl-D-erythritol => 2-Phospho-4-(cytidine 5'-diphospho)-2-C-methyl-D-erythritol. 4-(Cytidine 5'-diphospho)-2-C-methyl-D-erythritol + ATP <=> 2-Phospho-4-(cytidine 5'-diphospho)-2-C-methyl-D-erythritol + ADP (R05634, EC 2.7.1.148). Catalysed by 4-diphosphocytidyl-2-C-methyl-D-erythritol kinase: ipk (AOX59_13240).
trans,trans-Farnesyl diphosphate => di-trans,poly-cis-Undecaprenyl diphosphate. trans,trans-Farnesyl diphosphate + 8 Isopentenyl diphosphate <=> di-trans,poly-cis-Undecaprenyl diphosphate + 8 Diphosphate (R06447, EC 2.5.1.31). Catalysed by undecaprenyl diphosphate synthase: AOX59_01915.
trans,trans-Farnesyl diphosphate => all-trans-Heptaprenyl diphosphate. trans,trans-Farnesyl diphosphate + 4 Isopentenyl diphosphate <=> all-trans-Heptaprenyl diphosphate + 4 Diphosphate (R09247, EC 2.5.1.30). Catalysed by heptaprenyl diphosphate synthase component 1: AOX59_04675; heptaprenyl diphosphate synthase component 2: AOX59_04665.

Name of this pathway: Terpenoid backbone biosynthesis - Lentibacillus amyloliquefaciens
KEGG pathway lao00900
Class: Metabolism > Metabolism of terpenoids and polyketides
